Sopen04g003530 targets (part 3 of 4)
Solanum pennellii, PlantRegMap

Method: promoter scan with the factor's binding motif, no further support

Genes with the motif in their promoter, continued:
Sopen01g002120, Sopen05g006120, Sopen10g025200, Sopen12g006150, Sopen08g031430, Sopen04g033820, Sopen07g003120, Sopen09g003860, Sopen04g023030, Sopen07g033060, Sopen07g008120, Sopen09g012290, Sopen07g017380, Sopen07g007850, Sopen02g004600, Sopen10g008240, Sopen02g037350, Sopen08g006200, Sopen02g038580, Sopen11g028040, Sopen10g019890, Sopen03g006000, Sopen03g033510, Sopen08g017650, Sopen03g015010,
Sopen09g012200, Sopen11g001430, Sopen07g021230, Sopen01g002420, Sopen09g003790, Sopen01g050980, Sopen10g017040, Sopen03g012910, Sopen09g036180, Sopen08g029040, Sopen12g001450, Sopen07g022030, Sopen06g022310, Sopen04g021280, Sopen02g034030, Sopen05g008260, Sopen12g021050, Sopen09g027670, Sopen11g001140, Sopen09g030950, Sopen01g042270, Sopen06g002590, Sopen00g007370, Sopen08g026500, Sopen07g012540,
Sopen12g009600, Sopen09g007360, Sopen03g021470, Sopen12g034630, Sopen02g036140, Sopen02g027070, Sopen01g012160, Sopen03g005620, Sopen04g007150, Sopen09g027490, Sopen10g003470, Sopen05g010120, Sopen12g010430, Sopen01g052060, Sopen08g027550, Sopen02g026810, Sopen03g005050, Sopen06g004310, Sopen02g015980, Sopen10g035490, Sopen06g017450, Sopen06g016350, Sopen06g028430, Sopen08g020170, Sopen01g010620,
Sopen03g006450, Sopen01g007680, Sopen05g011490, Sopen09g024490, Sopen04g007320, Sopen03g017040, Sopen03g022620, Sopen03g034660, Sopen04g034800, Sopen12g024390, Sopen00g006350, Sopen01g027590, Sopen04g006940, Sopen05g020890, Sopen01g050510, Sopen08g002530, Sopen03g011760, Sopen06g011990, Sopen03g021340, Sopen05g012680, Sopen08g021680, Sopen10g033630, Sopen02g002330, Sopen09g003290, Sopen07g006690,
Sopen05g029090, Sopen05g014830, Sopen06g013370, Sopen02g003120, Sopen03g021850, Sopen11g025810, Sopen08g015790, Sopen12g023090, Sopen02g005400, Sopen07g026780, Sopen03g010040, Sopen11g004300, Sopen07g028260, Sopen08g003820, Sopen08g011950, Sopen00g002770, Sopen06g034840, Sopen02g021660, Sopen08g030190, Sopen09g034670, Sopen10g011520, Sopen02g029880, Sopen12g007910, Sopen01g026900, Sopen10g019470,
Sopen05g002510, Sopen05g007950, Sopen06g017420, Sopen11g008480, Sopen02g035800, Sopen07g004450, Sopen03g016390, Sopen02g018610, Sopen04g024000, Sopen01g029400, Sopen07g012210, Sopen01g007390, Sopen03g031160, Sopen11g011050, Sopen08g024770, Sopen11g004080, Sopen02g028430, Sopen08g030310, Sopen11g011160, Sopen11g017160, Sopen11g028830, Sopen01g032420, Sopen01g048000, Sopen03g032600, Sopen04g012700,
Sopen02g036420, Sopen06g002330, Sopen12g013640, Sopen04g033890, Sopen09g034510, Sopen08g002470, Sopen04g018130, Sopen08g008730, Sopen07g022160, Sopen00g011730, Sopen00g006340, Sopen02g016670, Sopen02g021090, Sopen06g006260, Sopen11g028890, Sopen05g029510, Sopen03g021930, Sopen01g030110, Sopen01g040050, Sopen11g013380, Sopen08g025880, Sopen12g012690, Sopen11g028570, Sopen03g029130, Sopen01g016600,
Sopen12g026260, Sopen05g002040, Sopen05g004300, Sopen08g015600, Sopen05g004290, Sopen07g018620, Sopen01g042430, Sopen09g006040, Sopen08g020310, Sopen09g006220, Sopen06g004250, Sopen02g029070, Sopen10g004500, Sopen06g023450, Sopen02g028140, Sopen09g034990, Sopen04g021020, Sopen07g024710, Sopen12g015430, Sopen00g011480, Sopen07g006580, Sopen09g015460, Sopen03g016180, Sopen08g015710, Sopen05g005660,
Sopen07g018250, Sopen06g020390, Sopen04g023610, Sopen08g031390, Sopen08g010060, Sopen02g029750, Sopen11g001270, Sopen11g004870, Sopen10g004510, Sopen06g003620, Sopen04g010970, Sopen03g030320, Sopen03g031810, Sopen12g020630, Sopen03g003860, Sopen09g020340, Sopen07g027210, Sopen02g036660, Sopen10g014990, Sopen08g001010, Sopen06g013520, Sopen11g004430, Sopen05g034360, Sopen03g008530, Sopen03g017630,
Sopen11g026490, Sopen03g032550, Sopen09g013030, Sopen02g014730, Sopen09g033760, Sopen03g016100, Sopen04g032300, Sopen12g028710, Sopen07g006010, Sopen10g005650, Sopen11g017520, Sopen04g016390, Sopen07g024080, Sopen12g030990, Sopen02g010030, Sopen12g020180, Sopen05g028850, Sopen04g021800, Sopen07g003550, Sopen01g033360, Sopen07g017220, Sopen02g007920, Sopen03g025190, Sopen04g016360, Sopen10g027430,
Sopen01g007370, Sopen06g021240, Sopen09g011120, Sopen11g002000, Sopen10g002070, Sopen12g003750, Sopen07g018240, Sopen05g031000, Sopen04g009920, Sopen01g007300, Sopen04g022550, Sopen04g025640, Sopen08g010580, Sopen06g025900, Sopen03g031060, Sopen12g030550, Sopen11g012200, Sopen01g052500, Sopen06g011790, Sopen06g020560, Sopen02g015460, Sopen01g038730, Sopen00g007130, Sopen01g040820, Sopen03g011400,
Sopen06g019940, Sopen11g002810, Sopen09g009070, Sopen03g009960, Sopen06g018090, Sopen06g016120, Sopen01g040060, Sopen04g036140, Sopen12g014240, Sopen04g027790, Sopen07g027500, Sopen03g034720, Sopen04g013280, Sopen11g003720, Sopen02g013370, Sopen04g011770, Sopen02g004370, Sopen02g017520, Sopen05g013290, Sopen03g022050, Sopen03g018630, Sopen06g021020, Sopen06g030050, Sopen09g029520, Sopen01g033030,
Sopen06g005890, Sopen08g031140, Sopen09g016190, Sopen01g020350, Sopen06g010180, Sopen01g046670, Sopen06g010170, Sopen06g003530, Sopen07g010650, Sopen01g009680, Sopen06g002390, Sopen02g037140, Sopen02g035690, Sopen07g019430, Sopen06g026150, Sopen06g026480, Sopen01g031120, Sopen01g009090, Sopen08g013080, Sopen05g032210, Sopen04g004280, Sopen02g026360, Sopen03g040900, Sopen06g017070, Sopen10g027820,
Sopen05g005790, Sopen03g023820, Sopen08g021060, Sopen05g001410, Sopen12g002930, Sopen05g023340, Sopen02g011510, Sopen06g024950, Sopen02g018730, Sopen11g025050, Sopen08g017430, Sopen02g038090, Sopen06g028100, Sopen12g014330, Sopen07g031020, Sopen09g024960, Sopen07g003940, Sopen09g028900, Sopen06g027310, Sopen04g008590, Sopen10g021980, Sopen03g025420, Sopen02g027150, Sopen05g013440, Sopen09g015470,
Sopen12g022330, Sopen03g013360, Sopen09g036490, Sopen05g031910, Sopen12g018730, Sopen09g003840, Sopen01g016950, Sopen10g018210, Sopen12g004300, Sopen01g045570, Sopen02g032890, Sopen01g047450, Sopen01g001010, Sopen09g014630, Sopen01g039450, Sopen08g026820, Sopen01g053820, Sopen06g013680, Sopen08g017000, Sopen01g016520, Sopen07g027280, Sopen09g003160, Sopen09g031890, Sopen04g027150, Sopen12g020350,
Sopen09g002570, Sopen10g016160, Sopen05g015000, Sopen06g004020, Sopen01g018950, Sopen03g010440, Sopen12g010350, Sopen06g028830, Sopen12g001400, Sopen07g027220, Sopen04g023080, Sopen05g007530, Sopen03g016370, Sopen10g028240, Sopen01g028750, Sopen05g019800, Sopen12g033490, Sopen12g021710, Sopen02g038790, Sopen01g024220, Sopen08g030290, Sopen02g023780, Sopen10g005970, Sopen07g017200, Sopen02g002920,
Sopen07g024480, Sopen12g006190, Sopen01g023280, Sopen02g015760, Sopen02g004390, Sopen11g002990, Sopen01g039230, Sopen05g030850, Sopen03g039030, Sopen02g011410, Sopen12g013250, Sopen11g006850, Sopen01g029320, Sopen07g004050, Sopen10g004310, Sopen06g002230, Sopen04g007340, Sopen07g027100, Sopen05g029960, Sopen09g024250, Sopen12g003000, Sopen06g030780, Sopen05g006460, Sopen11g011130, Sopen00g009880,
Sopen04g007240, Sopen07g011900, Sopen03g004030, Sopen08g005430, Sopen03g040620, Sopen02g023660, Sopen05g028210, Sopen10g003440, Sopen03g038230, Sopen06g008390, Sopen05g029500, Sopen10g025050, Sopen07g026790, Sopen04g029360, Sopen08g019770, Sopen07g032020, Sopen09g036010, Sopen11g022550, Sopen00g009620, Sopen09g029820, Sopen03g034960, Sopen11g026060, Sopen03g010560, Sopen01g025970, Sopen04g017540,
Sopen07g001380, Sopen11g009140, Sopen10g030670, Sopen04g002410, Sopen03g039320, Sopen09g001560, Sopen05g006240, Sopen12g030490, Sopen01g003380, Sopen10g025930, Sopen05g003170, Sopen07g022090, Sopen10g033040, Sopen11g024380, Sopen10g014480, Sopen06g014620, Sopen09g021080, Sopen12g031680, Sopen01g003690, Sopen08g007600, Sopen11g009090, Sopen04g026920, Sopen12g004820, Sopen10g012520, Sopen05g015190,
Sopen09g033670, Sopen02g020110, Sopen04g014250, Sopen03g021760, Sopen04g032060, Sopen11g003770, Sopen08g008540, Sopen11g017670, Sopen08g027850, Sopen12g005270, Sopen03g030360, Sopen11g011930, Sopen06g034300, Sopen07g034050, Sopen05g001980, Sopen08g030910, Sopen09g012230, Sopen02g016840, Sopen03g006210, Sopen00g013980, Sopen12g009430, Sopen06g018490, Sopen12g022990, Sopen07g027700, Sopen02g037460,
Sopen02g012740, Sopen01g003720, Sopen07g028530, Sopen07g009810, Sopen09g033400, Sopen02g030050, Sopen10g012260, Sopen10g029300, Sopen01g001350, Sopen04g013580, Sopen06g034220, Sopen03g013900, Sopen09g021850, Sopen01g009230, Sopen07g004490, Sopen01g040540, Sopen05g034290, Sopen10g030560, Sopen10g011990, Sopen01g028720, Sopen04g021110, Sopen01g048930, Sopen03g035930, Sopen08g009030, Sopen02g020650,
Sopen05g014990, Sopen06g019100, Sopen02g005870, Sopen09g017530, Sopen03g015090, Sopen01g016530, Sopen09g018460, Sopen03g022030, Sopen05g014510, Sopen04g019700, Sopen10g027310, Sopen06g025620, Sopen04g015270, Sopen11g028730, Sopen04g029770, Sopen03g033260, Sopen09g029630, Sopen05g022940, Sopen07g007020, Sopen04g019370, Sopen06g014950, Sopen04g018770, Sopen04g033300, Sopen05g027890, Sopen03g013830,
Sopen12g029660, Sopen10g024120, Sopen02g015840, Sopen12g011330, Sopen03g036210, Sopen07g005380, Sopen04g032360, Sopen02g036640, Sopen12g029990, Sopen07g010010, Sopen09g016440, Sopen04g033550, Sopen03g026090, Sopen03g010770, Sopen09g035790, Sopen07g017390, Sopen11g001420, Sopen08g029270, Sopen06g014880, Sopen06g014960, Sopen12g011500, Sopen05g001860, Sopen03g014290, Sopen12g004480, Sopen06g032010,
Sopen01g017490, Sopen09g013020, Sopen05g027110, Sopen10g034480, Sopen06g028760, Sopen11g025740, Sopen03g001140, Sopen02g015090, Sopen02g011290, Sopen06g004520, Sopen10g034040, Sopen10g001130, Sopen01g044940, Sopen07g020040, Sopen03g012310, Sopen01g041340, Sopen05g026240, Sopen11g007550, Sopen11g019860, Sopen07g004650, Sopen03g039220, Sopen12g020030, Sopen12g022740, Sopen01g043390, Sopen08g005960,
Sopen04g034910, Sopen07g007930, Sopen03g030240, Sopen01g025080, Sopen08g021670, Sopen12g005100, Sopen10g027370, Sopen04g022270, Sopen04g034370, Sopen02g030980, Sopen04g003410, Sopen09g017780, Sopen04g008040, Sopen07g024850, Sopen12g007660, Sopen08g002460, Sopen11g006730, Sopen03g041260, Sopen02g036990, Sopen09g011390, Sopen01g001960, Sopen08g002990, Sopen05g031490, Sopen01g007310, Sopen02g018420,
Sopen04g022760, Sopen02g008520, Sopen09g004600, Sopen01g047370, Sopen06g022630, Sopen12g025280, Sopen02g031490, Sopen02g001130, Sopen01g009190, Sopen11g010050, Sopen02g036090, Sopen04g025770, Sopen02g034910, Sopen02g001970, Sopen06g020210, Sopen03g013640, Sopen08g031420, Sopen05g017110, Sopen04g031900, Sopen09g023130, Sopen06g034640, Sopen09g002550, Sopen09g003420, Sopen11g025560, Sopen03g007560,
Sopen10g011960, Sopen03g021350, Sopen07g011690, Sopen09g028790, Sopen01g006020, Sopen04g017290, Sopen00g008600, Sopen03g002030, Sopen10g034130, Sopen03g033850, Sopen04g020030, Sopen02g027800, Sopen01g004480, Sopen06g004650, Sopen11g012830, Sopen06g005470, Sopen05g034310, Sopen01g036560, Sopen09g028170, Sopen00g010710, Sopen01g038740, Sopen08g003560, Sopen01g009040, Sopen06g018450, Sopen06g022020,
Sopen04g004880, Sopen01g043350, Sopen01g007780, Sopen07g012850, Sopen04g002520, Sopen11g028190, Sopen01g035530, Sopen09g007460, Sopen07g019790, Sopen07g026410, Sopen05g022150, Sopen05g007780, Sopen04g019880, Sopen11g025730, Sopen04g002630, Sopen06g019950, Sopen01g042830, Sopen10g024060, Sopen08g002520, Sopen11g017360, Sopen10g009120, Sopen07g022290, Sopen01g049420, Sopen11g029350, Sopen01g023240,
Sopen07g007680, Sopen11g005120, Sopen08g008140, Sopen02g012100, Sopen07g003920, Sopen03g022750, Sopen10g005700, Sopen03g010400, Sopen09g002710, Sopen02g016770, Sopen11g030360, Sopen10g025580, Sopen09g008640, Sopen02g001580, Sopen03g041140, Sopen02g016310, Sopen11g019350, Sopen09g020880, Sopen03g040210, Sopen04g035540, Sopen03g013070, Sopen07g005440, Sopen03g035320, Sopen10g005580, Sopen02g033200,
Sopen01g045490, Sopen02g028100, Sopen01g017160, Sopen01g002680, Sopen01g033040, Sopen07g030920, Sopen04g012900, Sopen07g023470, Sopen12g017490, Sopen04g029130, Sopen04g016890, Sopen02g013850, Sopen00g004620, Sopen07g016330, Sopen03g023580, Sopen03g011330, Sopen12g030970, Sopen04g028330, Sopen08g006880, Sopen08g029430, Sopen05g001970, Sopen08g022430, Sopen10g032600, Sopen12g020750, Sopen03g035880,
Sopen11g010180, Sopen07g017230, Sopen08g028860, Sopen03g019150, Sopen11g021360, Sopen10g017740, Sopen12g005920, Sopen07g006670, Sopen06g031850, Sopen12g033110, Sopen10g027060, Sopen01g037400, Sopen01g008990, Sopen02g035810, Sopen07g007410, Sopen07g034660, Sopen06g032750, Sopen11g014040, Sopen08g030100, Sopen09g031950, Sopen01g042290, Sopen04g013820, Sopen05g031020, Sopen03g003270, Sopen05g010980,
Sopen03g036660, Sopen09g026740, Sopen03g023670, Sopen07g027030, Sopen02g024950, Sopen03g002050, Sopen09g035450, Sopen06g002500, Sopen12g006570, Sopen12g016190, Sopen05g014640, Sopen05g033340, Sopen05g009290, Sopen05g034010, Sopen11g027240, Sopen01g002050, Sopen09g004790, Sopen02g003690, Sopen09g012960, Sopen04g004690, Sopen10g001320, Sopen11g028280, Sopen00g010940, Sopen06g001480, Sopen12g006380,
Sopen07g007540, Sopen01g043790, Sopen05g034640, Sopen07g028450, Sopen10g004810, Sopen04g013790, Sopen01g043290, Sopen06g016250, Sopen00g013920, Sopen03g016430, Sopen03g007520, Sopen05g029790, Sopen01g022380, Sopen11g020450, Sopen12g018810, Sopen08g018250, Sopen12g002490, Sopen02g023280, Sopen04g005370, Sopen04g027560, Sopen04g031540, Sopen06g019330, Sopen05g007330, Sopen04g007360, Sopen09g017930,
Sopen05g027510, Sopen02g003950, Sopen12g024100, Sopen03g027070, Sopen02g004830, Sopen09g017920, Sopen08g002250, Sopen12g033190, Sopen12g001010, Sopen07g032890, Sopen06g019550, Sopen01g004160, Sopen11g013820, Sopen11g019740, Sopen08g021140, Sopen07g033130, Sopen05g005900, Sopen01g031280, Sopen08g026020, Sopen07g028930, Sopen06g013610, Sopen06g031000, Sopen01g001790, Sopen10g030060, Sopen10g003530,
Sopen02g024810, Sopen01g022270, Sopen11g022800, Sopen09g012930, Sopen12g010810, Sopen05g008670, Sopen09g006090, Sopen03g029950, Sopen02g012830, Sopen05g004830, Sopen03g026660, Sopen01g044550, Sopen06g033940, Sopen06g022900, Sopen11g029400, Sopen03g022350, Sopen06g004500, Sopen01g038720, Sopen12g013240, Sopen06g008870, Sopen07g006660, Sopen01g032300, Sopen04g030810, Sopen01g044690, Sopen09g031520,
Sopen00g005270, Sopen10g032320, Sopen05g017260, Sopen09g035230, Sopen03g034120, Sopen12g010360, Sopen08g030250, Sopen04g025150, Sopen03g027620, Sopen06g016730, Sopen09g034370, Sopen01g036340, Sopen12g033500, Sopen06g026450, Sopen09g020860, Sopen09g012760, Sopen08g023810, Sopen01g016420, Sopen01g037650, Sopen06g023970, Sopen03g031980, Sopen04g025420, Sopen10g032360, Sopen02g030710, Sopen07g028220,
Sopen10g004890, Sopen04g030740, Sopen04g001590, Sopen02g023410, Sopen05g002950, Sopen08g024970, Sopen01g032320, Sopen11g026220, Sopen05g026580, Sopen12g009900, Sopen09g006070, Sopen00g005390, Sopen10g033260, Sopen08g017830, Sopen05g025430, Sopen02g037070, Sopen08g010560, Sopen05g021030, Sopen07g030890, Sopen10g003810, Sopen03g006980, Sopen01g021560, Sopen12g028230, Sopen01g029340, Sopen05g016320,
Sopen03g003930, Sopen09g006170, Sopen01g045180, Sopen01g031500, Sopen12g001240, Sopen01g009180, Sopen02g024980, Sopen04g030190, Sopen02g016050, Sopen11g003850, Sopen01g043360, Sopen01g004390, Sopen05g007430, Sopen04g021720, Sopen01g007160, Sopen08g011130, Sopen03g022840, Sopen12g012750, Sopen02g001650, Sopen02g017300, Sopen08g010830, Sopen04g022200, Sopen03g005060, Sopen01g004200, Sopen03g034680,
Sopen08g012200, Sopen04g014800, Sopen08g021750, Sopen02g020910, Sopen12g033310, Sopen01g046680, Sopen05g029550, Sopen02g015810, Sopen02g008670, Sopen00g001470, Sopen07g022150, Sopen03g011650, Sopen09g036390, Sopen10g009520, Sopen05g007490, Sopen06g033200, Sopen04g003330, Sopen11g008460, Sopen04g021500, Sopen04g014970, Sopen10g032460, Sopen01g022820, Sopen06g014800, Sopen08g016770, Sopen12g029050,
Sopen12g009980, Sopen01g052350, Sopen08g017880, Sopen06g018630, Sopen08g026850, Sopen07g028210, Sopen01g005610, Sopen11g007680, Sopen03g013370, Sopen01g048240, Sopen12g034350, Sopen01g008820, Sopen06g020370, Sopen06g018180, Sopen03g026110, Sopen01g034430, Sopen01g042540, Sopen12g005240, Sopen12g011620, Sopen01g036680, Sopen04g032670, Sopen01g033600, Sopen03g003400, Sopen01g034190, Sopen06g032130,
Sopen09g024260, Sopen08g011710, Sopen02g004690, Sopen09g002150, Sopen04g026550, Sopen08g004970, Sopen03g002960, Sopen11g014770, Sopen01g004770, Sopen06g010710, Sopen06g003180, Sopen04g001420, Sopen12g030090, Sopen03g013190, Sopen02g018580, Sopen11g027010, Sopen05g002320, Sopen01g041370, Sopen11g008600, Sopen02g021510, Sopen12g009190, Sopen12g021550, Sopen11g003520, Sopen11g014220, Sopen01g023360,
Sopen02g021490, Sopen03g041110, Sopen01g025060, Sopen11g025900, Sopen07g014190, Sopen10g026330, Sopen06g035170, Sopen06g003280, Sopen12g001970, Sopen07g033670, Sopen11g008300, Sopen04g012090, Sopen11g019420, Sopen01g032770, Sopen02g018140, Sopen04g034950, Sopen01g032410, Sopen07g013750, Sopen08g018570, Sopen11g026190, Sopen04g004700, Sopen07g023370, Sopen07g014260, Sopen11g013450, Sopen02g029980,
Sopen10g003180, Sopen10g005750, Sopen03g013170, Sopen08g018810, Sopen08g001120, Sopen06g003370, Sopen07g007480, Sopen10g024070, Sopen11g013720, Sopen11g025010, Sopen04g003650, Sopen07g007730, Sopen11g019720, Sopen08g026960, Sopen04g034270, Sopen09g025240, Sopen02g012940, Sopen07g016790, Sopen04g003020, Sopen08g023950, Sopen11g004990, Sopen07g034270, Sopen01g029700, Sopen10g021520, Sopen10g004940,
Sopen08g019360, Sopen06g034270, Sopen05g002770, Sopen01g030250, Sopen03g003120, Sopen06g008210, Sopen00g004600, Sopen11g001120, Sopen06g022600, Sopen03g010240, Sopen10g016390, Sopen10g012030, Sopen02g030780, Sopen07g030280, Sopen05g034320, Sopen04g001520, Sopen01g043860, Sopen03g025910, Sopen06g026280, Sopen09g004640, Sopen04g005790, Sopen10g026540, Sopen07g026880, Sopen04g029350, Sopen05g034740,
Sopen10g007490, Sopen12g005550, Sopen02g005720, Sopen02g018070, Sopen11g021850, Sopen10g012060, Sopen09g035870, Sopen09g027500, Sopen11g027300, Sopen01g011100, Sopen10g030380, Sopen10g035870, Sopen07g016400, Sopen09g024930, Sopen03g002910, Sopen03g013600, Sopen01g024080, Sopen10g001740, Sopen05g001780, Sopen04g005360, Sopen07g023310, Sopen06g024960, Sopen01g015370, Sopen06g024090, Sopen09g021000,
Sopen09g006600, Sopen05g015260, Sopen07g020230, Sopen02g014350, Sopen02g038770, Sopen06g012130, Sopen09g008000, Sopen04g008210, Sopen06g032200, Sopen00g014120, Sopen06g030290, Sopen10g018660, Sopen10g027070, Sopen05g013680, Sopen02g039220, Sopen00g014060, Sopen01g029450, Sopen07g004130, Sopen11g001220, Sopen03g024180, Sopen09g015000, Sopen10g034820, Sopen06g030570, Sopen03g027990, Sopen10g034850,
Sopen06g012530, Sopen00g006190, Sopen06g019830, Sopen03g019850, Sopen11g018340, Sopen11g016070, Sopen02g001800, Sopen01g004560, Sopen09g022620, Sopen10g003850, Sopen01g041610, Sopen09g030850, Sopen06g027530, Sopen01g013840, Sopen01g050340, Sopen00g010880, Sopen08g017790, Sopen05g022350, Sopen06g017320, Sopen07g003780, Sopen09g013260, Sopen10g013760, Sopen04g017030, Sopen11g020780, Sopen04g026520,
Sopen04g002570, Sopen05g026370, Sopen01g041440, Sopen06g015130, Sopen10g015260, Sopen03g033980, Sopen02g007640, Sopen03g032870, Sopen02g010520, Sopen02g020570, Sopen10g024300, Sopen12g010460, Sopen09g003130, Sopen03g037300, Sopen10g027950, Sopen06g032720, Sopen11g009290, Sopen09g002130, Sopen01g035390, Sopen02g021450, Sopen09g031440, Sopen05g010270, Sopen03g015480, Sopen02g020310, Sopen01g048600,
Sopen01g044260, Sopen07g011760, Sopen11g026610, Sopen05g031470, Sopen10g010060, Sopen10g009320, Sopen11g026760, Sopen03g037490, Sopen03g037330, Sopen06g004590, Sopen02g007750, Sopen08g028010, Sopen01g044040, Sopen03g031400, Sopen01g016180, Sopen00g008120, Sopen03g001020, Sopen07g005490, Sopen01g032610, Sopen01g008900, Sopen03g013060, Sopen06g008130, Sopen01g052140, Sopen11g007210, Sopen01g038860,
Sopen04g030580, Sopen01g041970, Sopen08g026280, Sopen03g009770, Sopen09g001040, Sopen02g022590, Sopen10g033600, Sopen03g006180, Sopen11g015340, Sopen08g001140, Sopen02g033560, Sopen07g020570, Sopen03g036560, Sopen08g031450, Sopen11g005500, Sopen01g008940, Sopen12g028940, Sopen10g025090, Sopen10g032970, Sopen02g009760, Sopen05g013790, Sopen04g028830, Sopen02g015800, Sopen10g027050, Sopen03g010130,
Sopen06g020300, Sopen08g021160, Sopen10g001440, Sopen03g010740, Sopen06g027220, Sopen05g030060, Sopen07g006800, Sopen09g026100, Sopen00g006020, Sopen01g002670, Sopen10g016560, Sopen12g002410, Sopen12g025620, Sopen04g002280, Sopen09g026900, Sopen07g023730, Sopen00g013410, Sopen06g019070, Sopen09g012380, Sopen05g014490, Sopen11g018050, Sopen03g025660, Sopen01g021470, Sopen08g015680, Sopen05g015070,
Sopen08g016940, Sopen02g028820, Sopen05g013630, Sopen05g004550, Sopen03g025750, Sopen06g035220, Sopen04g012210, Sopen05g027920, Sopen07g029770, Sopen03g017190, Sopen07g017460, Sopen00g009290, Sopen04g035100, Sopen02g037550, Sopen09g034250, Sopen06g029930, Sopen07g015370, Sopen03g007020, Sopen01g028970, Sopen10g014330, Sopen00g005940, Sopen09g016690, Sopen08g004980, Sopen05g007520, Sopen01g036180,
Sopen01g022810, Sopen04g010020, Sopen07g016250, Sopen01g028550, Sopen03g023720, Sopen11g026130, Sopen09g021150, Sopen05g007680, Sopen06g012300, Sopen09g007420, Sopen10g019660, Sopen09g007440, Sopen09g012640, Sopen01g022250, Sopen00g001720, Sopen07g022280, Sopen04g036480, Sopen06g024690, Sopen03g005630, Sopen09g019780, Sopen08g020940, Sopen01g003190, Sopen01g010050, Sopen06g027970, Sopen02g010680,
Sopen10g022940, Sopen11g020250, Sopen06g014270, Sopen04g025450, Sopen03g030740, Sopen05g003930, Sopen03g004130, Sopen12g018010, Sopen07g027070, Sopen06g005460, Sopen01g007800, Sopen08g016000, Sopen03g032640, Sopen09g029590, Sopen12g035000, Sopen03g003460, Sopen07g002570, Sopen04g018600, Sopen10g012490, Sopen10g033100, Sopen01g015200, Sopen12g017790, Sopen06g003820, Sopen01g047840, Sopen02g017900,
Sopen01g016510, Sopen02g031780, Sopen01g047380, Sopen09g013790, Sopen04g028740, Sopen12g023830, Sopen03g002530, Sopen05g034610, Sopen12g013930, Sopen02g031880, Sopen03g010330, Sopen10g018300, Sopen04g028090, Sopen08g022340, Sopen06g024420, Sopen07g027560, Sopen12g028130, Sopen08g006500, Sopen08g017440, Sopen11g022790, Sopen11g028740, Sopen10g011860, Sopen10g021120, Sopen01g017590, Sopen09g030330,
Sopen12g005350, Sopen11g020040, Sopen06g016960, Sopen10g022050, Sopen06g010450, Sopen05g029320, Sopen08g029830, Sopen11g025790, Sopen08g009620, Sopen12g035020, Sopen05g015600, Sopen03g018800, Sopen01g051290, Sopen06g005380, Sopen04g022560, Sopen03g004390, Sopen05g013800, Sopen04g016340, Sopen00g007920, Sopen11g030250, Sopen02g033660, Sopen07g014080, Sopen09g029600, Sopen11g026700, Sopen01g040220,
Sopen02g038300, Sopen10g009700, Sopen08g001720, Sopen04g026140, Sopen06g011310, Sopen01g037850, Sopen07g001610, Sopen10g025750, Sopen08g024370, Sopen03g030340, Sopen03g033930, Sopen05g019120, Sopen01g009140, Sopen03g032750, Sopen04g017300, Sopen04g033390, Sopen07g031430, Sopen03g014920, Sopen01g020140, Sopen09g008400, Sopen01g053260, Sopen02g016880, Sopen10g011330, Sopen11g016030, Sopen10g032130,
Sopen11g009390, Sopen04g021230, Sopen02g016000, Sopen04g005810, Sopen09g021700, Sopen11g010470, Sopen06g027460, Sopen04g013240, Sopen06g032330, Sopen12g021540, Sopen07g023830, Sopen11g027930, Sopen12g003910, Sopen02g031500, Sopen11g018130, Sopen02g017270, Sopen05g027710, Sopen06g010760, Sopen02g019540, Sopen03g028360, Sopen04g033150, Sopen05g032900, Sopen11g017760, Sopen01g037020, Sopen07g022970,
Sopen01g049630, Sopen01g033210, Sopen04g003710, Sopen05g004930, Sopen00g001820, Sopen00g008100, Sopen06g025590, Sopen02g022860, Sopen07g003790, Sopen04g011860, Sopen02g012420, Sopen10g033090, Sopen01g053610, Sopen12g005390, Sopen04g014120, Sopen05g011880, Sopen07g029820, Sopen10g026880, Sopen01g053310, Sopen12g018400, Sopen04g031840, Sopen06g013430, Sopen04g029190, Sopen12g015630, Sopen09g011710,
Sopen01g031840, Sopen05g011010, Sopen02g037670, Sopen05g031340, Sopen11g027550, Sopen05g018990, Sopen11g030550, Sopen11g030690, Sopen07g011110, Sopen09g003750, Sopen06g013640, Sopen08g016230, Sopen09g020460, Sopen01g043330, Sopen05g007350, Sopen05g030890, Sopen04g005450, Sopen08g019300, Sopen02g014400, Sopen01g054340, Sopen02g014720, Sopen03g012820, Sopen05g014550, Sopen01g030180, Sopen04g032220,
Sopen04g006240, Sopen02g032640, Sopen05g004420, Sopen03g037050, Sopen01g014070, Sopen12g024150, Sopen06g034280, Sopen07g014930, Sopen01g047050, Sopen03g010640, Sopen07g010070, Sopen09g029320, Sopen06g034630, Sopen09g030030, Sopen10g024350, Sopen08g014450, Sopen04g029980, Sopen03g009050, Sopen11g029880, Sopen11g011750, Sopen02g016400, Sopen07g014640, Sopen10g022240, Sopen01g049820, Sopen06g032400,
Sopen05g032250, Sopen04g001070, Sopen10g016870, Sopen10g030550, Sopen01g028480, Sopen03g025540, Sopen08g019520, Sopen05g032240, Sopen06g031630, Sopen11g002230, Sopen10g017800, Sopen05g022270, Sopen02g039080, Sopen09g021710, Sopen04g017590, Sopen09g006590, Sopen10g024810, Sopen03g031830, Sopen11g015280, Sopen03g024340, Sopen05g028650, Sopen12g014540, Sopen06g017600, Sopen08g019380, Sopen03g039720,
Sopen04g028390, Sopen04g030600, Sopen07g030030, Sopen12g002530, Sopen02g020260, Sopen12g001330, Sopen08g013660, Sopen07g014890, Sopen05g015500, Sopen05g004350, Sopen04g014110, Sopen12g010000, Sopen05g003520, Sopen10g006470, Sopen09g026130, Sopen00g013400, Sopen06g022340, Sopen03g029240, Sopen01g011020, Sopen10g015740, Sopen03g016280, Sopen03g001280, Sopen05g010840, Sopen03g028220, Sopen04g036450,
Sopen02g031200, Sopen06g003080, Sopen05g028490, Sopen08g024750, Sopen01g040230, Sopen07g005210, Sopen08g012580, Sopen01g049650, Sopen01g026400, Sopen03g024070, Sopen03g006610, Sopen08g021870, Sopen04g031620, Sopen08g011030, Sopen01g017740, Sopen06g015550, Sopen03g040220, Sopen09g012990, Sopen10g030330, Sopen11g026750, Sopen01g050860, Sopen10g007950, Sopen05g033810, Sopen11g010540, Sopen02g004590,
Sopen01g022390, Sopen04g030690, Sopen12g018420, Sopen07g021620, Sopen08g016700, Sopen09g025190, Sopen05g030130, Sopen01g030100, Sopen05g008250, Sopen09g033900, Sopen07g006260, Sopen05g022830, Sopen12g030320, Sopen12g013630, Sopen09g032810, Sopen08g003800, Sopen06g035840, Sopen02g028710, Sopen06g031600, Sopen01g012210, Sopen12g022800, Sopen03g009910, Sopen01g013900, Sopen05g028530, Sopen05g028410,
Sopen09g007340, Sopen09g015710, Sopen11g009500, Sopen04g025530, Sopen02g027450, Sopen11g025270, Sopen03g022470, Sopen01g014250, Sopen05g019710, Sopen04g019330, Sopen12g025650, Sopen02g029260, Sopen01g017860, Sopen12g031960, Sopen10g032090, Sopen09g006640, Sopen08g029380, Sopen02g018280, Sopen01g045620, Sopen01g006210, Sopen01g053390, Sopen11g002620, Sopen08g015360, Sopen05g002480, Sopen04g035150,
Sopen02g012860, Sopen01g017430, Sopen05g024540, Sopen05g019220, Sopen06g018520, Sopen12g017880, Sopen12g009830, Sopen05g033800, Sopen09g002100, Sopen02g039190, Sopen06g033210, Sopen08g017990, Sopen10g023120, Sopen07g030480, Sopen01g029160, Sopen02g011810, Sopen09g004530, Sopen08g029360, Sopen05g022510, Sopen05g005150, Sopen07g031370, Sopen04g005200, Sopen06g032120, Sopen02g028240, Sopen11g016270,
Sopen03g022630, Sopen12g029180, Sopen02g035190, Sopen08g022360, Sopen12g016570, Sopen06g016090, Sopen04g007730, Sopen03g037730, Sopen11g019400, Sopen09g015740, Sopen05g024800, Sopen01g025140, Sopen09g008700, Sopen10g029620, Sopen11g015880, Sopen11g010850, Sopen07g007960, Sopen01g006090, Sopen01g011340, Sopen01g015930, Sopen05g024320, Sopen06g006840, Sopen08g026010, Sopen06g001750, Sopen09g023740,
Sopen02g011260, Sopen10g004910, Sopen02g015480, Sopen03g002900, Sopen03g010850, Sopen05g008130, Sopen09g006560, Sopen09g029550, Sopen09g031660, Sopen01g039590, Sopen12g023950, Sopen05g034510, Sopen02g033260, Sopen05g033920, Sopen11g020140, Sopen01g031080, Sopen12g019070, Sopen01g036040, Sopen01g036330, Sopen10g028940, Sopen07g028920, Sopen05g003100, Sopen08g022230, Sopen02g015880, Sopen01g012080,
Sopen10g018830, Sopen06g035060, Sopen08g004670, Sopen09g029150, Sopen06g016900, Sopen08g008950, Sopen06g030380, Sopen07g002710, Sopen00g010120, Sopen09g035370, Sopen09g006740, Sopen02g022090, Sopen01g036230, Sopen12g016870, Sopen05g032170, Sopen09g035410, Sopen01g029250, Sopen09g003660, Sopen02g029700, Sopen10g016510, Sopen03g025180, Sopen03g003260, Sopen07g006270, Sopen01g019770, Sopen06g013800,
Sopen05g005700, Sopen02g030290, Sopen12g011090, Sopen12g025070, Sopen00g005630, Sopen11g024650, Sopen10g020400, Sopen09g013850, Sopen08g021880, Sopen03g036250, Sopen07g029780, Sopen10g032240, Sopen04g025410, Sopen08g024360, Sopen04g012170, Sopen02g019850, Sopen05g017430, Sopen01g016100, Sopen12g033740, Sopen01g020700, Sopen02g023310, Sopen10g025340, Sopen10g028970, Sopen06g030960, Sopen03g007070,
Sopen03g037940, Sopen03g006110, Sopen11g024300, Sopen03g037260, Sopen03g041470, Sopen04g026190, Sopen12g006830, Sopen05g030100, Sopen07g029040, Sopen11g026600, Sopen06g010040, Sopen11g002320, Sopen09g008580, Sopen11g018220, Sopen11g030150, Sopen12g032850, Sopen05g012160, Sopen05g010350, Sopen01g042110, Sopen07g032740, Sopen11g014680, Sopen10g011280, Sopen01g015440, Sopen07g024210, Sopen01g032920,
Sopen03g038870, Sopen01g007070, Sopen02g017880, Sopen06g009200, Sopen01g034720, Sopen12g005440, Sopen06g027890, Sopen05g034170, Sopen08g001980, Sopen05g005410, Sopen06g035520, Sopen06g019680, Sopen11g008260, Sopen01g004810, Sopen04g035000, Sopen05g001110, Sopen10g025950, Sopen12g031920, Sopen02g024430, Sopen05g016970, Sopen01g005350, Sopen04g023540, Sopen04g026030, Sopen12g017300, Sopen02g025390,
Sopen02g031940, Sopen12g026470, Sopen07g029500, Sopen07g022760, Sopen04g008950, Sopen02g016910, Sopen10g003390, Sopen10g025620, Sopen10g031670, Sopen05g016310, Sopen10g021050, Sopen08g001270, Sopen00g011080, Sopen03g009030, Sopen02g017720, Sopen04g017510, Sopen06g027230, Sopen04g012040, Sopen10g035930, Sopen09g029780, Sopen05g029350, Sopen02g004440, Sopen03g028200, Sopen03g031190, Sopen01g013950,
Sopen09g005370, Sopen06g018910, Sopen07g022560, Sopen04g031390, Sopen02g002290, Sopen01g035980, Sopen05g024560, Sopen10g034960, Sopen00g009700, Sopen08g024510, Sopen01g044930, Sopen08g007290, Sopen05g008020, Sopen09g031960, Sopen09g022590, Sopen03g015890, Sopen06g021750, Sopen04g005930, Sopen08g021390, Sopen05g012770, Sopen06g004420, Sopen10g024490, Sopen11g019940, Sopen02g033040, Sopen06g007300
